A KEGG organism pathway
Organism: Bacillus mojavensis (Prokaryotes > Bacteria > Bacilli > Bacillus)
Projected from a reference pathway through KEGG orthologs, so not all of it need apply to this organism.

## Interactions and regulation (reference wiring, genes placed by orthology)
  Orthophosphate is linked to the complex of pstBB/pstBA + pstA + pstC + pstS (relation type not given).
  Teichoic acid is linked to the complex of tagH + tagG (relation type not given).
  Alkanesulfonate is linked to the complex of ssuB + ssuC + ssuA (relation type not given).
  Sodium cation is linked to the complex of natA + natB (relation type not given).
  Molybdate is linked to the complex of modB + modA (relation type not given).
  L-Cystine is linked to the complex of tcyC + glnP/tcyB + yckB/tcyK (relation type not given).
  Bacitracin is linked to the complex of bceA + bceB (relation type not given).
  L-Arginine/L-Lysine/L-Histidine is linked to the complex of artP + artQ + glnQ (relation type not given).
  S-Methyl-L-cysteine is linked to the complex of yxeO + yxeN + yxeM (relation type not given).
  Maltose/Maltodextrin is linked to frlP/msmX (relation type not given).
  Betaine/Choline/L-Proline is linked to the complex of opuAA + opuAB + opuAC (relation type not given).
  Betaine/Choline/L-Proline is linked to the complex of opuBA/opuCA + opuBD group (opuBD, opuBB, opuCD, opuCB) + opuBC/opuCC (relation type not given).
  Galactose oligosaccharide/Cyclomaltodextrin/Maltodextrin is linked to the complex of frlP/msmX + mdxG + mdxF + mdxE (relation type not given).
  Melibiose/Raffinose/Isomaltotriose is linked to the complex of frlP/msmX + msmG/frlM + msmF/frlN + msmE/frlO (relation type not given).
  Mannitol/D-Sorbitol is linked to frlP/msmX (relation type not given).
  D-Methionine is linked to the complex of metN + metP + yhcJ/metQ (relation type not given).
  Urea is linked to the complex of HC660_35690 [urtE] + tcyN + urtC + urtB + urtA (relation type not given).
  Sucrose/Maltose/alpha,alpha-Trehalose is linked to frlP/msmX (relation type not given).
  Aldotetraouronic acid is linked to the complex of lplC + lplB + lplA (relation type not given).
  Oligopeptide is linked to the complex of oppF + oppD + oppC + oppB + oppA (relation type not given).
  Dipeptide is linked to the complex of dppD + dppC + dppB + dppE (relation type not given).
  Nickel(2+) is linked to the complex of appF + appD + appC + appB + appAc (relation type not given).
  Cellobiose is linked to frlP/msmX (relation type not given).
  alpha-1,5-L-Arabinobiose/alpha-1,5-L-Arabinotriose/alpha-1,5-L-Arabinotetraose is linked to the complex of frlP/msmX + araQ + araP + araN (relation type not given).
  Chitobiose is linked to frlP/msmX (relation type not given).
  Fe(III)dicitrate is linked to the complex of fecC + fecD + fecF + fecE (relation type not given).
  D-Glucose/D-Mannose is linked to frlP/msmX (relation type not given).
  Adenosine/Inosine/Uridine is linked to the complex of nupN + nupQ + nupO + nupP (relation type not given).
  Zinc cation is linked to the complex of znuC + znuB + znuA/zinT (relation type not given).
  Zinc cation/Manganese/Fe2+ is linked to the complex of mntB + mntD + mntC + mntA (relation type not given).
  AI-2/D-Ribose/D-Xylose is linked to the complex of rbsA + rbsC + rbsB (relation type not given).
  Biotin is linked to bioY/bioYB (relation type not given).
  Biotin is linked to the complex of ecfT/thiX + ecfAA + bioY/bioYB + ecfAB (relation type not given).

## Genes
  ssuA (HC660_09410): Aliphatic sulfonate ABC transporter (binding lipoprotein) [K15553]
  ssuC (HC660_09420): Aliphatic sulfonate ABC transporter (permease) [K15554]
  ssuB (HC660_09400): Aliphatic sulfonate ABC transporter (ATP-binding protein) [K15555; EC 7.6.2.14]
  modA (HC660_32230): Molybdenum ABC transporter, periplasmic molybdenum-binding protein ModA [K02020]
  modB (HC660_32240): Molybdenum transport system permease protein ModB [K02018]
  opuAC (HC660_03370): L-proline betaine and betonicine ABC transporter ABC transporter (glycine betaine-binding lipoprotein) [K02002]
  opuAB (HC660_03360): L-proline betaine and betonicine ABC transporter (permease) [K02001]
  opuAA (HC660_03350): L-proline betaine and betonicine ABC transporter (ATP-binding protein) [K02000; EC 7.6.2.9]
  opuBC (HC660_32660): Osmotically activated L-carnitine/choline ABC transporter, substrate-binding protein OpuCC [K05845]
  opuCC (HC660_32710): Osmotically activated L-carnitine/choline ABC transporter, substrate-binding protein OpuCC [K05845]
  opuBD (HC660_32650): Osmotically activated L-carnitine/choline ABC transporter, permease protein OpuCD [K05846]
  opuBB (HC660_32670): Osmotically activated L-carnitine/choline ABC transporter, permease protein OpuCB [K05846]
  opuCD (HC660_32700): Osmotically activated L-carnitine/choline ABC transporter, permease protein OpuCD [K05846]
  opuCB (HC660_32720): Osmotically activated L-carnitine/choline ABC transporter, permease protein OpuCB [K05846]
  opuBA (HC660_32680): Choline ABC transport system, ATP-binding protein OpuBA [K05847; EC 7.6.2.9]
  opuCA (HC660_32730): Osmotically activated L-carnitine/choline ABC transporter, ATP-binding protein OpuCA [K05847; EC 7.6.2.9]
  frlP (HC660_31370): Fructose-amino acid ABC transporter (ATP-binding subunit) [K10112; EC 7.5.2.-]
  msmX (HC660_37940): Multiple sugar ABC transporter, ATP-binding protein MsmX [K10112; EC 7.5.2.-]
  mdxE (HC660_33050): Maltose/maltodextrin ABC transporter, substrate binding periplasmic protein [K15770]
  mdxF (HC660_33040): Maltose/maltodextrin ABC transporter, permease protein MalF [K15771]
  mdxG (HC660_33030): Maltose/maltodextrin ABC transporter, permease protein MalG [K15772]
  msmE (HC660_28910): Multiple sugar ABC transporter, substrate-binding protein MsmE [K10117]
  frlO (HC660_31420): Fructose amino acid-binding lipoprotein [K10117]
  msmF (HC660_28920): Multiple sugar ABC transporter, membrane-spanning permease protein MsmF [K10118]
  frlN (HC660_31410): Fructose-amino acid permease N [K10118]
  msmG (HC660_28930): Multiple sugar ABC transporter, membrane-spanning permease protein MsmG [K10119]
  frlM (HC660_31400): Fructose-amino acid permease M [K10119]
  lplA (HC660_07580): ABC transporter (permease) for alpha-galacturonides, subunit A [K17318]
  lplB (HC660_07590): ABC transporter (permease) for alpha-galacturonides, subunit B [K17319]
  lplC (HC660_07600): ABC transporter (permease) for alpha-galacturonides, subunit C [K17320]
  araN (HC660_27520): Alpha-arabinosides ABC transport system, substrate-binding protein [K17234]
  araP (HC660_27510): Alpha-arabinosides ABC transport system, permease protein 1 [K17235]
  araQ (HC660_27500): Alpha-arabinosides ABC transport system, permease protein 2 [K17236]
  nupN (HC660_30410): Purine nucleoside ABC transporter, substrate-binding protein NupN [K07335]
  nupP (HC660_30430): Unspecified monosaccharide/purine ABC transport system, permease component 1 [K23535]
  nupQ (HC660_30440): Unspecified monosaccharide/purine ABC transport system, permease component 2 [K23536]
  nupO (HC660_30420): Purine nucleoside ABC transporter, substrate-binding protein NupO [K23537]
  rbsB (HC660_34890): Ribose ABC transporter (ribose-binding lipoprotein) [K10439]
  rbsC (HC660_34880): Ribose ABC transporter (permease) [K10440]
  rbsA (HC660_34870): Ribose ABC transporter (ATP-binding protein) [K10441; EC 7.5.2.7]
  rbsD (HC660_34860): D-ribose pyranase [K06726; EC 5.4.99.62]
  pstS (HC660_23810): Phosphate ABC transporter, periplasmic phosphate-binding protein PstS [K02040]
  pstC (HC660_23800): Phosphate transport system permease protein PstC [K02037]
  pstA (HC660_23790): Phosphate transport system permease protein PstA [K02038]
  pstBB (HC660_23770): Phosphate transport ATP-binding protein PstBB [K02036; EC 7.3.2.1]
  pstBA (HC660_23780): Phosphate transport ATP-binding protein PstBA [K02036; EC 7.3.2.1]
  yckB (HC660_03760): Lysine-arginine-ornithine-binding periplasmic protein precursor, ABC transporter [K02424]
  tcyK (HC660_04020): L-Cystine ABC transporter, periplasmic cystine-binding protein TcyK [K02424]
  glnP (HC660_03750): Glutamate transport membrane-spanning protein, glutamine ABC transporter, permease protein GlnP [K10009]
  tcyB (HC660_04010): L-Cystine ABC transporter, permease protein TcyB [K10009]
  tcyC (HC660_04000): L-Cystine ABC transporter, ATP-binding protein TcyC [K10010; EC 7.4.2.1]
  yxeM (HC660_38700): ABC-type amino acid transport/signal transduction protein [K16961]
  yxeN (HC660_38690): putative amino-acid permease protein YxeN [K16962]
  yxeO (HC660_38680): ABC-type polar amino acid transport system, ATPase component [K16963]
  artP (HC660_22780): High affinity arginine ABC transporter binding lipoprotein [K23059]
  artQ (HC660_22770): High affinity arginine ABC transporter (permease) [K17077]
  glnQ (HC660_22760): Glutamate transport ATP-binding protein, glutamine ABC transporter, ATP-binding protein GlnQ [K23060; EC 7.4.2.1]
  yhcJ (HC660_09690): Methionine ABC transporter substrate-binding protein [K02073]
  metQ (HC660_31550): Methionine ABC transporter substrate-binding protein [K02073]
  metP (HC660_31560): Methionine ABC transporter permease protein [K02072]
  metN (HC660_31570): Methionine ABC transporter ATP-binding protein [K02071]
  urtA (HC660_35730): Urea ABC transporter, substrate binding protein UrtA [K11959]
  urtB (HC660_35720): Urea ABC transporter, permease protein UrtB [K11960]
  urtC (HC660_35710): Urea ABC transporter, permease protein UrtC [K11961]
  tcyN (HC660_35700): L-Cystine ABC transporter, ATP-binding protein TcyN [K11962]
  HC660_35690: ATPase component of general energizing module of ECF transporter [K11963]
  oppA (HC660_12000): Oligopeptide ABC transporter, periplasmic oligopeptide-binding protein OppA [K15580]
  oppB (HC660_12010): Oligopeptide transport system permease protein OppB [K15581]
  oppC (HC660_12020): Oligopeptide transport system permease protein OppC [K15582]
  oppD (HC660_12030): Oligopeptide transport system permease protein OppB [K15583]
  oppF (HC660_12040): Oligopeptide transport ATP-binding protein OppF [K10823]
  dppE (HC660_13630): Dipeptide-binding ABC transporter, periplasmic substrate-binding component [K16199]
  dppB (HC660_13600): Dipeptide transport system permease protein DppB [K16200]
  dppC (HC660_13610): Dipeptide transport system permease protein DppC [K16201]
  dppD (HC660_13620): Dipeptide transport ATP-binding protein DppD [K16202]
  appAc (HC660_24900): Oligopeptide ABC transporter, periplasmic oligopeptide-binding protein OppA [K15584]
  appB (HC660_24910): Oligopeptide transport system permease protein OppB [K15585]
  appC (HC660_24920): Oligopeptide transport system permease protein OppC [K15586]
  appD (HC660_24930): Dipeptide transport ATP-binding protein AppD [K15587; EC 7.2.2.11]
  appF (HC660_24940): Oligopeptide transport ATP-binding protein OppF [K10824; EC 7.2.2.11]
  fecC (HC660_07970): Heme ABC type transporter HtsABC, heme-binding protein [K23181]
  fecE (HC660_07950): Heme ABC type transporter HtsABC, permease protein HtsC [K23182]
  fecD (HC660_07960): Heme ABC type transporter HtsABC, permease protein HtsB [K23183]
  fecF (HC660_07940): Ferrichrome transport ATP-binding protein FhuC [K23184; EC 7.2.2.18]
  znuA (HC660_03200): Zinc ABC transporter, periplasmic-binding protein ZnuA [K09815]
  zinT (HC660_24960): Zinc-binding lipoprotein ZinT [K09815]
  znuB (HC660_03220): Zinc ABC transporter, inner membrane permease protein ZnuB [K09816]
  znuC (HC660_03210): Zn(II) transporter, ATP-binding protein ZnuC [K09817; EC 7.2.2.20]
  mntA (HC660_29410): Manganese ABC transporter, periplasmic-binding protein MntA [K11707]
  mntC (HC660_29390): Manganese ABC transporter, inner membrane permease protein MntC [K11708]
  mntD (HC660_29380): Manganese ABC transporter, inner membrane permease protein MntD [K11709]
  mntB (HC660_29400): Manganese ABC transporter, ATP-binding protein MntB [K11710; EC 7.2.2.5]
  bioY (HC660_10930): Substrate-specific component A of biotin ECF transporter [K03523]
  bioYB (HC660_30880): Substrate-specific component B of biotin ECF transporter [K03523]
  ecfT (HC660_01730): Transmembrane component of general energizing module of ECF transporters [K16785]
  thiX (HC660_13900): Thiamine transporter, transmembrane T component [K16785]
  ecfAA (HC660_01710): ATPase component of general energizing module of ECF transporter, subunit A [K16786; EC 7.-.-.-]
  ecfAB (HC660_01720): ATPase component of general energizing module of ECF transporter, subunit B [K16787; EC 7.-.-.-]
  tagG (HC660_34580): Teichoic acid translocation permease protein TagG [K09692]
  tagH (HC660_34570): Teichoic acid export ATP-binding protein TagH [K09693; EC 7.5.2.4]
  natB (HC660_03110): ABC-type Na+ transport system not coupled with H+ or K+ uptake, subunit B [K09696]
  natA (HC660_03100): ABC-type Na+ transport system not coupled with H+ or K+ uptake, subunit A [K09697; EC 7.2.2.4]
  bceB (HC660_29010): Bacitracin export permease protein BceB [K11632]
  bceA (HC660_29020): Bacitracin export ATP-binding protein BceA [K11631]
  HC660_32590: MutE-type protein [K20491]
  HC660_32580: hypothetical protein [K20492]
  ycbN (HC660_32600): Putative ABC efflux transporter (ATP-binding protein) [K20490]
  liaM (HC660_39280): ABC-2 family transporter protein, permease protein for export of regulatory peptide LiaD [K16916]
  liaL (HC660_39290): ABC transporter ATP-binding protein [K16917]
  ftsX (HC660_34090): Cell division protein FtsX, ABC-transporte [K09811]
  ftsE (HC660_34100): Cell division transporter, ATP-binding signaling protein [K09812]
  ytrF (HC660_29050): ABC metabolite permease involved in resistance to cell wall inhibitors [K16918]
  ytrD (HC660_29070): ABC transporter YtrD, permease component involved in resistance to cell wall inhibitors [K16919]
  ytrC (HC660_29080): ABC transporter YtrC, permease component involved in resistance to cell wall inhibitors [K16919]
  ytrB (HC660_29090): ABC transporter, ATP-binding protein YtrB [K16921]
  ytrE (HC660_29060): Methionine ABC transporter ATP-binding protein YtrE [K16920]
  bmrC (HC660_10290): Lipid A export ATP-binding/permease protein BmrC [K18889]
  yknU (HC660_14980): Lipid A export ATP-binding/permease protein YknU [K18889]
  bmrD (HC660_10300): Lipid A export ATP-binding/permease protein BmrD [K18890]
  yknV (HC660_14990): Lipid A export ATP-binding/permease protein YknV [K18890]
  bmrA (HC660_33670): Lipid A export ATP-binding/permease protein [K18104; EC 7.6.2.2]
  yfiB (HC660_08610): Lipid A export ATP-binding/permease protein YfiB [K18887]
  yfiC (HC660_08620): Lipid A export ATP-binding/permease protein YfiC [K18888]
  cydD (HC660_37860): Efflux ABC transporter for glutathione/L-cysteine, subunit D [K16012]
  cydC (HC660_37870): Efflux ABC transporter for glutathione/L-cysteine, subunit C [K16013]
  vmlR (HC660_06000): ATP-binding cassette efflux transporter [K18231]

This pathway is ABC transporters - Bacillus mojavensis.
KEGG pathway bmoj02010
Class: Environmental Information Processing > Membrane transport
